A KEGG organism pathway
Organism: Pseudomonas inefficax (Prokaryotes > Bacteria > other Gammaproteobacteria > Pseudomonas)
Genes are placed on KEGG's reference pathway by orthology. The organism may not use every step.
Only part of this genome's gene assignments is listed here.

Genes
* RIN61_04435: peptidylprolyl isomerase [K03767; EC 5.2.1.8]

This pathway is Viral life cycle - HIV-1 - Pseudomonas inefficax.
KEGG pathway pix03250
Class: Genetic Information Processing > Information processing in viruses
